Gluconeogenesis in Falsihalocynthiibacter arcticus

Class: Carbohydrate biosynthesis. Proteins placed by automatic annotation (unreviewed entries).

Member: glucose-6-phosphate isomerase (EC 5.3.1.9). Genes: pgi (RC74_15870, A0A126V4C6)
  alpha-D-glucose 6-phosphate = beta-D-fructose 6-phosphate [RHEA:11816]
Member: triose-phosphate isomerase (EC 5.3.1.1). Genes: tpiA (RC74_19495, A0A126V619)
  D-glyceraldehyde 3-phosphate = dihydroxyacetone phosphate [RHEA:18585]
Member: phosphoenolpyruvate carboxykinase (ATP) (EC 4.1.1.49). Genes: pckA (RC74_04465, A0A126UX58)
  oxaloacetate + ATP = phosphoenolpyruvate + ADP + CO2 [RHEA:18617]
Member: pyruvate carboxylase (EC 6.4.1.1). Genes: RC74_20250 (A0A126V5P3)
  hydrogencarbonate + pyruvate + ATP = oxaloacetate + ADP + phosphate + H(+) [RHEA:20844]
